Pyruvate fermentation to lactate in Bursaphelenchus xylophilus

Class: Fermentation. Proteins placed by automatic annotation (unreviewed entries).

Sub-pathway: (S)-lactate from pyruvate
Step 1 of 1: L-lactate dehydrogenase (EC 1.1.1.27). Genes: BXYJ_LOCUS3003 (A0A7I8WMY0)
  (S)-lactate + NAD(+) = pyruvate + NADH + H(+) [RHEA:23444]
